Non-phosphorylated Entner-Doudoroff pathway in Boseaceae bacterium BT-24-1

Genome GCA_025846845.1 (Alphaproteobacteria); 10 of 11 orthologous groups present.

- Gdh, Glucose 1-dehydrogenase (COG1063; EC 1.1.1.47): OIU35_04640 (MCV9935641.1, 299 aa), OIU35_12945 (MCV9937266.1, 329 aa), OIU35_13615 (MCV9937390.1, 389 aa), OIU35_19760 (MCV9938588.1, 343 aa), OIU35_23625 (MCV9939350.1, 345 aa), OIU35_24125 (MCV9939449.1, 334 aa), OIU35_30430 (MCV9940687.1, 394 aa)
  (1) D-glucose + NADP(+) = D-glucono-1,5-lactone + NADPH + H(+). (2) D-glucose + NAD(+) = D-glucono-1,5-lactone + NADH + H(+)
- Gld, Glucose 1-dehydrogenase (COG2303; EC 1.1.5.9): OIU35_12715 (MCV9937222.1, 538 aa), OIU35_27155 (MCV9940049.1, 522 aa), OIU35_28295 (MCV9940275.1, 553 aa), OIU35_30640 (MCV9940728.1, 583 aa)
  a quinone + D-glucose = D-glucono-1,5-lactone + a quinol
- Gnl, Gluconolactonase (COG3386; EC 3.1.1.17): OIU35_00850 (MCV9934899.1, 537 aa), OIU35_10455 (MCV9936784.1, 295 aa), OIU35_11505 (MCV9936989.1, 362 aa), OIU35_16200 (MCV9937898.1, 342 aa), OIU35_16905 (MCV9938037.1, 407 aa), OIU35_18240 (MCV9938294.1, 558 aa), OIU35_21990 (MCV9939028.1, 283 aa), OIU35_29375 (MCV9940481.1, 582 aa), OIU35_33085 (MCV9941205.1, 309 aa)
  D-glucono-1,5-lactone + H2O = D-gluconate + H(+)
- GntK, Gluconate kinase (COG3265; EC 2.7.1.12): OIU35_25850 (MCV9939791.1, 175 aa)
  D-gluconate + ATP = 6-phospho-D-gluconate + ADP + H(+)
- GntF, Gluconate kinase (COG1070; EC 2.7.1.12): OIU35_19765 (MCV9938589.1, 486 aa), OIU35_28290 (MCV9940274.1, 499 aa), OIU35_29460 (MCV9940498.1, 514 aa)
  D-gluconate + ATP = 6-phospho-D-gluconate + ADP + H(+)
- Gad, Gluconate dehydratase (COG4948; EC 4.2.1.39): OIU35_08165 (MCV9936336.1, 392 aa), OIU35_08200 (MCV9936343.1, 399 aa), OIU35_12155 (MCV9937119.1, 387 aa), OIU35_12210 (MCV9937130.1, 380 aa), OIU35_18185 (MCV9938283.1, 362 aa), OIU35_18265 (MCV9938299.1, 399 aa), OIU35_21020 (MCV9938836.1, 366 aa), OIU35_21715 (MCV9938974.1, 374 aa), OIU35_21810 (MCV9938993.1, 399 aa), OIU35_22445 (MCV9939119.1, 382 aa), OIU35_25805 (MCV9939782.1, 372 aa), OIU35_29345 (MCV9940475.1, 389 aa)
  D-gluconate = 2-dehydro-3-deoxy-D-gluconate + H2O
- CutA, Glyceraldehyde dehydrogenase large chain (COG1529; EC 1.2.99.8): OIU35_00875 (MCV9934904.1, 347 aa), OIU35_00880 (MCV9934905.1, 590 aa), OIU35_06495 (MCV9936006.1, 769 aa), OIU35_07405 (MCV9936188.1, 728 aa), OIU35_16110 (MCV9937880.1, 1177 aa), OIU35_20770 (MCV9938786.1, 942 aa), OIU35_27970 (MCV9940212.1, 725 aa), OIU35_30895 (MCV9940778.1, 787 aa), OIU35_32575 (MCV9941110.1, 788 aa)
  D-glyceraldehyde + A + H2O = (R)-glycerate + AH2 + H(+)
- CutB, Glyceraldehyde dehydrogenase medium chain (COG1319; EC 1.2.99.8): OIU35_00890 (MCV9934907.1, 273 aa), OIU35_30900 (MCV9940779.1, 268 aa)
  D-glyceraldehyde + A + H2O = (R)-glycerate + AH2 + H(+)
- CutC, Glyceraldehyde dehydrogenase small chain (COG2080; EC 1.2.99.8): OIU35_00885 (MCV9934906.1, 160 aa), OIU35_07400 (MCV9936187.1, 155 aa), OIU35_16105 (MCV9937879.1, 163 aa), OIU35_20765 (MCV9938785.1, 181 aa), OIU35_27975 (MCV9940213.1, 153 aa), OIU35_30890 (MCV9940777.1, 166 aa)
  D-glyceraldehyde + A + H2O = (R)-glycerate + AH2 + H(+)
- GckA, Glycerate 2-kinase (COG2379; EC 2.7.1.165): OIU35_09625 (MCV9936622.1, 435 aa)
  (R)-glycerate + ATP = (2R)-2-phosphoglycerate + ADP + H(+)
Not found in this genome: GarK (COG1929)
